Solute transport > carrier-mediated transport > ZIP family
Anthoceros agrestis, MapMan bin assignment (PLAZA 5.0)

Identifier: 24.2.11
Parent bin: Solute transport > carrier-mediated transport
Child terms with annotated genes: Solute transport > carrier-mediated transport > ZIP family > metal cation transporter (ZIP) (7); Solute transport > carrier-mediated transport > ZIP family > metal cation transporter (IAR) (1); Solute transport > carrier-mediated transport > ZIP family > metal cation transporter (ZTP) (1)

Solute transport > carrier-mediated transport > ZIP family > metal cation transporter (ZIP) (7):
AagrBONN_evm.TU.Sc2ySwM_228.4778, AagrBONN_evm.TU.Sc2ySwM_344.910, AagrBONN_evm.TU.Sc2ySwM_228.5502, AagrBONN_evm.TU.Sc2ySwM_228.5503, AagrBONN_evm.TU.Sc2ySwM_117.3224, AagrBONN_evm.TU.Sc2ySwM_228.4504, AagrBONN_evm.TU.Sc2ySwM_117.388

Solute transport > carrier-mediated transport > ZIP family > metal cation transporter (IAR) (1):
- AagrBONN_evm.TU.Sc2ySwM_368.3383

Solute transport > carrier-mediated transport > ZIP family > metal cation transporter (ZTP) (1):
- AagrBONN_evm.TU.Sc2ySwM_362.691
